A KEGG organism pathway
Organism: Thermotoga sp. RQ2 (Prokaryotes > Bacteria > Thermotogota > Thermotoga)
Derived from the reference map by orthology, which does not show that the pathway is active here.

Reaction sequence 1 (genes listed for only part of it):
Step 1: Pyruvate => (R)-2-Methylmalate. Reaction R07399. No gene is listed for this step.
Step 2: (R)-2-Methylmalate <=> 2-Methylmaleate. (R)-2-Methylmalate <=> 2-Methylmaleate + H2O (R03896, EC 4.2.1.35). Catalysed by 3-isopropylmalate/(R)-2-methylmalate dehydratase large subunit: TRQ2_0383, TRQ2_0646; 3-isopropylmalate/(R)-2-methylmalate dehydratase small subunit: TRQ2_0382, TRQ2_0645.
Step 3: 2-Methylmaleate <=> D-erythro-3-Methylmalate. 2-Methylmaleate + H2O <=> D-erythro-3-Methylmalate (R03898, EC 4.2.1.35). Catalysed by 3-isopropylmalate/(R)-2-methylmalate dehydratase large subunit: TRQ2_0383, TRQ2_0646; 3-isopropylmalate/(R)-2-methylmalate dehydratase small subunit: TRQ2_0382, TRQ2_0645.
Step 4: D-erythro-3-Methylmalate <=> 2-Oxobutanoate. 2-Oxobutanoate + CO2 + NADH + H+ <=> D-erythro-3-Methylmalate + NAD+ (R00994, EC 1.1.1.85). Catalysed by 3-isopropylmalate dehydrogenase: TRQ2_0381.

Further reactions:
- Pyruvate => (S)-2-Acetolactate. (S)-2-Acetolactate + CO2 <=> 2 Pyruvate (R00226, EC 2.2.1.6). Catalysed by acetolactate synthase I/II/III large subunit: TRQ2_0389; acetolactate synthase I/III small subunit: TRQ2_0388.

The pathway described above: C5-Branched dibasic acid metabolism - Thermotoga sp. RQ2
KEGG pathway trq00660
Class: Metabolism > Carbohydrate metabolism
